MapMan bin: Carbohydrate metabolism > sucrose metabolism > biosynthesis > cytosolic phosphoglucomutase
Species: Chenopodium quinoa
Database: MapMan bin assignment (PLAZA 5.0)
Identifier: 3.1.2.5
Parent bin: Carbohydrate metabolism > sucrose metabolism > biosynthesis

Genes assigned to this bin (2):
- LOC110694404 (phosphoglucomutase, cytoplasmic)
- LOC110699943 (phosphoglucomutase, cytoplasmic-like)
